EMBL GEMs Frankia casuarinae CcI3: Glutamate metabolism
Organism: Frankia casuarinae CcI3
5 reactions and 11 genes.
The model file names no subsystems; reactions are grouped by the subsystem or pathway that their identifiers have in BiGG, VMH, KEGG or MetaCyc, so a group may be only a fragment of its pathway.

reaction | equation | compartment | EC | gene rule | PMID
Glutamine synthetase | ATP + L-Glutamate + Ammonium → ADP + L-Glutamine + H+ + Phosphate | cytosol | 6.3.1.2 | WP_011437527.1 or WP_011437528.1 or (WP_011434780.1 and WP_011437527.1 and WP_011437530.1 and WP_011438429.1) | -
Glutaminase | L-Glutamine + H2O → L-Glutamate + Ammonium | cytosol | 6.3.5.5 | WP_011435801.1 | -
Glutamate Decarboxylase | L-Glutamate + H+ → 4-Aminobutanoate + CO2 | cytosol | 4.1.1.15 | WP_011434653.1 or WP_011434745.1 | -
Glutamate dehydrogenase  NAD | L-Glutamate + H2O + NAD+ → 2-Oxoglutarate + H+ + NADH + Ammonium | cytosol | 1.4.1.4 | WP_011438744.1 | -
Glutamate synthase (NADPH) | 2-Oxoglutarate + L-Glutamine + H+ + NADPH → 2 L-Glutamate + NADP+ | cytosol | 1.4.1.13 | WP_011437397.1 and WP_011437398.1 | -

Genes: WP_011437527.1, WP_011437528.1, WP_011434780.1, WP_011437530.1, WP_011438429.1, WP_011434653.1, WP_011434745.1, WP_011438744.1, WP_011435801.1, WP_011437397.1, WP_011437398.1